Organism: Leucobacter chromiiresistens. Proteins placed by automatic annotation (unreviewed entries).

Sub-pathway: D-glyceraldehyde 3-phosphate and glycerone phosphate from D-glucose
Step 3 of 4: 6-phosphofructokinase (EC 2.7.1.11). Genes: pfkA (NS354_10790, A0A147EF07)
  beta-D-fructose 6-phosphate + ATP = beta-D-fructose 1,6-bisphosphate + ADP + H(+) [RHEA:16109]
Step 4 of 4: fructose-bisphosphate aldolase (EC 4.1.2.13). Genes: NS354_05565 (A0A147EPH9)
  beta-D-fructose 1,6-bisphosphate = D-glyceraldehyde 3-phosphate + dihydroxyacetone phosphate [RHEA:14729]

Sub-pathway: D-glyceraldehyde 3-phosphate from glycerone phosphate
Step 1 of 1: triose-phosphate isomerase (EC 5.3.1.1). Genes: tpiA (NS354_07755, A0A147EN55)
  D-glyceraldehyde 3-phosphate = dihydroxyacetone phosphate [RHEA:18585]

Sub-pathway: pyruvate from D-glyceraldehyde 3-phosphate
Step 2 of 5: phosphoglycerate kinase (EC 2.7.2.3). Genes: pgk (NS354_07750, A0A147EN18)
  (2R)-3-phosphoglycerate + ATP = (2R)-3-phospho-glyceroyl phosphate + ADP [RHEA:14801]
Step 3 of 5: phosphoglycerate mutase (2,3-diphosphoglycerate-dependent) (EC 5.4.2.11); phosphoglycerate mutase (2,3-diphosphoglycerate-independent) (EC 5.4.2.12). Genes: gpmA (NS354_04895, A0A147EPP3)
  (2R)-2-phosphoglycerate = (2R)-3-phosphoglycerate [RHEA:15901]
Step 5 of 5: pyruvate kinase (EC 2.7.1.40). Genes: NS354_04145 (A0A147EQC9)
  pyruvate + ATP = phosphoenolpyruvate + ADP + H(+) [RHEA:18157]

Pathway: glycolysis (carbohydrate degradation) in Leucobacter chromiiresistens.
